Organism: Novimethylophilus kurashikiensis. Proteins placed by automatic annotation (unreviewed entries).

Sub-pathway: CoA from (R)-pantothenate
Step 1 of 5: pantothenate kinase (EC 2.7.1.33). Genes: coaX (NMK_0310, A0A2R5F324)
  (R)-pantothenate + ATP = (R)-4'-phosphopantothenate + ADP + H(+) [RHEA:16373]
Step 3 of 5: phosphopantothenoylcysteine decarboxylase (EC 4.1.1.36); phosphopantothenate--cysteine ligase (CTP) (EC 6.3.2.5). Genes: coaBC (NMK_2897, A0A2R5FGG9)
  N-[(R)-4-phosphopantothenoyl]-L-cysteine + H(+) = (R)-4'-phosphopantetheine + CO2 [RHEA:16793]
  (R)-4'-phosphopantothenate + L-cysteine + CTP = N-[(R)-4-phosphopantothenoyl]-L-cysteine + CMP + diphosphate + H(+) [RHEA:19397]
Step 4 of 5: pantetheine-phosphate adenylyltransferase (EC 2.7.7.3). Genes: coaD (NMK_3204, A0A2R5FGI1)
  (R)-4'-phosphopantetheine + ATP + H(+) = 3'-dephospho-CoA + diphosphate [RHEA:19801]
Step 5 of 5: dephospho-CoA kinase (EC 2.7.1.24). Genes: coaE (NMK_0818, A0A2R5F8N6)
  3'-dephospho-CoA + ATP = ADP + CoA + H(+) [RHEA:18245]

Pathway: coenzyme A biosynthesis (cofactor biosynthesis) in Novimethylophilus kurashikiensis.
